# DNA damage response > mismatch repair (MMR) > MLH1-PMS1 heterodimer

Organism: Olea europaea
Source: MapMan bin assignment (PLAZA 5.0)

DNA damage response > mismatch repair (MMR) > MLH1-PMS1 heterodimer > component PMS1 (2):
Oeu011450.1, Oeu011451.1

Identifier: 14.7.2
Parent bin: DNA damage response > mismatch repair (MMR)
Child terms with annotated genes: DNA damage response > mismatch repair (MMR) > MLH1-PMS1 heterodimer > component PMS1 (2)
